One subsystem of Path2Models BMID000000142066, a genome-scale metabolic model of Naumovozyma dairenensis (strain ATCC 10597 / BCRC 20456 / CBS 421 / NBRC 0211 / NRRL Y-12639): 2 reactions and 2 genes.
The model assigns no subsystems; reactions are grouped by the KEGG pathway of their KEGG reaction, so a group may be only a fragment of its pathway. Arrows are two-way because the pipeline did not curate directions.

reaction | equation | compartment | EC | gene rule | PMID
acetyl-CoA:acetoacetyl-CoA C-acetyltransferase (thioester-hydrolysing, carboxymethyl-forming) | H(+) + CoA + (3S)-3-hydroxy-3-methylglutaryl-CoA(5-) ⇌ acetoacetyl-CoA(4-) + H2O + acetyl-CoA(4-) | intracellular | 2.3.3.10, 4.1.3.5 | ERG13 [NDAI_0K00230] | -
Acetyl-CoA:acetyl-CoA C-acetyltransferase | CoA + acetoacetyl-CoA(4-) ⇌ 2 acetyl-CoA(4-) | intracellular | 2.3.1.16, 2.3.1.9 | ERG10 [NDAI_0E03200] | -

Genes: ERG10, ERG13

Subsystem: Synthesis and degradation of ketone bodies